A KEGG organism pathway
Organism: Caballeronia sp. SBC2 (Prokaryotes > Bacteria > Betaproteobacteria > Caballeronia)
Genes are placed on KEGG's reference pathway by orthology. The organism may not use every step.

Interactions and regulation (reference wiring, genes placed by orthology)
Key: -> activation, -| inhibition, => induced expression, =| repressed expression, --- binding, -+- dissociation, ..> indirect effect, -/- lost interaction, ... state change.
Magnesium sulfate is linked to rcsC_19 (relation type not given)
Nicotinate is linked to rcsC_19 (relation type not given)
smf-1/SBC2_05210 [fimA] is linked to Heparin (relation type not given)

Genes
SBC2_05210: hypothetical protein [K07345]
smf-1 (SBC2_64730): Major fimbrial subunit SMF-1 [K07345]
htrE_1 (SBC2_54760): outer membrane usher protein [K07347]
htrE_2 (SBC2_64710): outer membrane usher protein [K07347]
rcsC_19 (SBC2_67670): Sensor histidine kinase RcsC [K07679; EC 2.7.13.3]
hlyD (SBC2_43650): membrane fusion protein, hemolysin D [K11003]
ltxD (SBC2_50340): membrane fusion protein, hemolysin D [K11003]
btuD_17 (SBC2_43670): ATP-binding cassette, subfamily B, bacterial HlyB/CyaB [K11004]
apxIB (SBC2_50320): ATP-binding cassette, subfamily B, bacterial HlyB/CyaB [K11004]

The pathway described above: Pertussis - Caballeronia sp. SBC2
KEGG pathway caba05133
Class: Human Diseases > Infectious disease: bacterial
